Organism: Triticum dicoccoides
Source: MapMan bin assignment (PLAZA 5.0)

Genes assigned to this bin (2):
- TRIDC2BG046760
- TRIDC5BG077350

MapMan bin: Cell cycle organisation > mitosis and meiosis > meiotic recombination > meiotic initiation > chromosome axis protein (ASY4)
Identifier: 13.3.5.1.6
Parent bin: Cell cycle organisation > mitosis and meiosis > meiotic recombination > meiotic initiation
